A KEGG organism pathway
Organism: Streptococcus mitis (Prokaryotes > Bacteria > Bacilli > Streptococcus)
Projected from a reference pathway through KEGG orthologs, so not all of it need apply to this organism.

## Genes
* smi_1747: mevalonate kinase [K00869; EC 2.7.1.36]
* sodA (smi_0817): superoxide dismutase [K04564; EC 1.15.1.1]

Name of this pathway: Peroxisome - Streptococcus mitis
KEGG pathway smb04146
Class: Cellular Processes > Transport and catabolism

Peroxisomes are essential organelles that play a key role in redox signalling and lipid homeostasis. They contribute to many crucial metabolic processes such as fatty acid oxidation, biosynthesis of ether lipids and free radical detoxification. The biogenesis of peroxisomes starts with the early peroxins PEX3, PEX16 and PEX19 and proceeds via several steps. The import of membrane proteins into peroxisomes needs PEX19 for recognition, targeting and insertion via docking at PEX3. Matrix proteins in the cytosol are recognized by peroxisomal targeting signals (PTS) and transported to the docking complex at the peroxisomal membrane. Peroxisomes' deficiencies lead to severe and often fatal inherited peroxisomal disorders (PD). PDs are usually classified in two groups. The first group is disorders of peroxisome biogenesis which include Zellweger syndrome, and the second group is single peroxisomal enzyme deficiencies.
